A KEGG organism pathway
Organism: Cucumis sativus (cucumber) (Eukaryotes > Plants > Eudicots > Cucumber family)
Genes are placed on KEGG's reference pathway by orthology. The organism may not use every step.

Reaction sequence 1
(1) Tetrahydrofolate <=> 5,10-Methylenetetrahydrofolate. 5,10-Methylenetetrahydrofolate + Glycine + H2O <=> Tetrahydrofolate + L-Serine (R00945, EC 2.1.2.1). Catalysed by glycine hydroxymethyltransferase: 101211272, 101212892, 101215287, 101215910, 101222240, 101222345.
(2) 5,10-Methylenetetrahydrofolate <=> 5,10-Methenyltetrahydrofolate. 5,10-Methylenetetrahydrofolate + NADP+ <=> 5,10-Methenyltetrahydrofolate + NADPH (R01220, EC 1.5.1.5). Catalysed by methylenetetrahydrofolate dehydrogenase (NADP+) / methenyltetrahydrofolate cyclohydrolase: 101208915, 101213328, 101218398.
(3) 5,10-Methenyltetrahydrofolate <=> 10-Formyltetrahydrofolate. 5,10-Methenyltetrahydrofolate + H2O <=> 10-Formyltetrahydrofolate + H+ (R01655, EC 3.5.4.9). Catalysed by methylenetetrahydrofolate dehydrogenase (NADP+) / methenyltetrahydrofolate cyclohydrolase: 101208915, 101213328, 101218398.
(4) 10-Formyltetrahydrofolate <=> Tetrahydrofolate. Tetrahydrofolate + Formate + ATP <=> ADP + Orthophosphate + 10-Formyltetrahydrofolate (R00943, EC 6.3.4.3). Catalysed by formate--tetrahydrofolate ligase: 101216190.

Reaction sequence 2
(1) Choline => Betaine aldehyde. Choline + Oxygen + 2 Reduced ferredoxin + 2 H+ <=> Betaine aldehyde + 2 H2O + 2 Oxidized ferredoxin (R07409, EC 1.14.15.7). Catalysed by choline monooxygenase: 101222314.
(2) Betaine aldehyde => Betaine. Betaine aldehyde + NAD+ + H2O <=> Betaine + NADH + 2 H+ (R02565, EC 1.2.1.8). Catalysed by betaine-aldehyde dehydrogenase: 101213657; aldehyde dehydrogenase family 7 member A1: 101205436. Alternatively: Betaine aldehyde + NADP+ + H2O <=> Betaine + NADPH + 2 H+ (R02566, EC 1.2.1.8). Catalysed by betaine-aldehyde dehydrogenase: 101213657; aldehyde dehydrogenase family 7 member A1: 101205436.

Reaction sequence 3 (genes listed for only part of it)
(1) L-Methionine => S-Adenosyl-L-methionine. Orthophosphate + Diphosphate + S-Adenosyl-L-methionine <=> ATP + L-Methionine + H2O (R00177, EC 2.5.1.6). Catalysed by S-adenosylmethionine synthetase: 101214617, 101215251, 101222328.
(2) S-Adenosyl-L-methionine => S-Adenosyl-L-homocysteine. S-Adenosyl-L-methionine + DNA cytosine <=> S-Adenosyl-L-homocysteine + 5-Methylcytosine in DNA (R04858, EC 2.1.1.37). Catalysed by DNA (cytosine-5)-methyltransferase 1: 101206078, 101207925, 101218956; DNA (cytosine-5)-methyltransferase 3: 101211600.
(3) S-Adenosyl-L-homocysteine => L-Homocysteine. S-Adenosyl-L-homocysteine + H2O <=> Adenosine + L-Homocysteine (R00192, EC 3.13.2.1). Catalysed by adenosylhomocysteinase: 101209658, 101215667.
(4) L-Serine + L-Homocysteine => L-Cystathionine. Reaction R01290. No gene is listed for this step.

Further reactions
  Tetrahydrofolate <=> 5,10-Methylenetetrahydrofolate. [Protein]-S8-aminomethyldihydrolipoyllysine + Tetrahydrofolate <=> Dihydrolipoylprotein + 5,10-Methylenetetrahydrofolate + Ammonia (R04125, EC 2.1.2.10). Catalysed by glycine cleavage system T protein (aminomethyltransferase): 101209820.
  5,10-Methylenetetrahydrofolate <=> Dihydrofolate. dUMP + 5,10-Methylenetetrahydrofolate <=> Dihydrofolate + dTMP (R02101, EC 2.1.1.45). Catalysed by dihydrofolate reductase / thymidylate synthase: 101208660.
  Dihydrofolate <=> Tetrahydrofolate. Tetrahydrofolate + NAD+ <=> Dihydrofolate + NADH + H+ (R00936, EC 1.5.1.3). Catalysed by dihydrofolate reductase / thymidylate synthase: 101208660.
  Dihydrofolate <=> Tetrahydrofolate. Tetrahydrofolate + NADP+ <=> Dihydrofolate + NADPH + H+ (R00939, EC 1.5.1.3). Catalysed by dihydrofolate reductase / thymidylate synthase: 101208660.
  5,10-Methylenetetrahydrofolate => 5-Methyltetrahydrofolate. 5-Methyltetrahydrofolate + NAD+ <=> 5,10-Methylenetetrahydrofolate + NADH + H+ (R07168, EC 1.5.1.54). Catalysed by methylenetetrahydrofolate reductase (NADH): 101216871.
  5,10-Methenyltetrahydrofolate => Folinic acid. Folinic acid <=> 5,10-Methenyltetrahydrofolate + H2O (R02300, EC 2.1.2.10). Catalysed by glycine cleavage system T protein (aminomethyltransferase): 101209820.
  Folinic acid => 5,10-Methenyltetrahydrofolate. ATP + Folinic acid + H+ <=> ADP + Orthophosphate + 5,10-Methenyltetrahydrofolate (R02301, EC 6.3.3.2). Catalysed by 5-formyltetrahydrofolate cyclo-ligase: 101211739, 101222878.
  5,10-Methenyltetrahydrofolate => Tetrahydrofolate. 5'-Phosphoribosylglycinamide + 5,10-Methenyltetrahydrofolate + H2O <=> 5'-Phosphoribosyl-N-formylglycinamide + Tetrahydrofolate (R04326, EC 2.1.2.2). Catalysed by phosphoribosylglycinamide formyltransferase: 101203972.
  10-Formyltetrahydrofolate => Tetrahydrofolate. 10-Formyltetrahydrofolate + H2O <=> Formate + Tetrahydrofolate (R00944, EC 3.5.1.10). Catalysed by formyltetrahydrofolate deformylase: 101222497.
  10-Formyltetrahydrofolate <=> Tetrahydrofolate. 10-Formyltetrahydrofolate + 5'-Phosphoribosylglycinamide <=> Tetrahydrofolate + 5'-Phosphoribosyl-N-formylglycinamide (R04325, EC 2.1.2.2). Catalysed by phosphoribosylglycinamide formyltransferase: 101203972.
  10-Formyltetrahydrofolate <=> Tetrahydrofolate. 10-Formyltetrahydrofolate + 1-(5'-Phosphoribosyl)-5-amino-4-imidazolecarboxamide <=> Tetrahydrofolate + 1-(5'-Phosphoribosyl)-5-formamido-4-imidazolecarboxamide (R04560, EC 2.1.2.3). Catalysed by phosphoribosylaminoimidazolecarboxamide formyltransferase / IMP cyclohydrolase: 101206006.
  L-Homocysteine => L-Methionine. S-Methyl-L-methionine + L-Homocysteine <=> 2 L-Methionine (R11063, EC 2.1.1.10). Catalysed by homocysteine S-methyltransferase: 101218830, 101221323, 101222725.
  Folate => Tetrahydrofolate. Tetrahydrofolate + 2 NAD+ <=> Folate + 2 NADH + 2 H+ (R00937, EC 1.5.1.3). Catalysed by dihydrofolate reductase / thymidylate synthase: 101208660.
  Folate => Tetrahydrofolate. Tetrahydrofolate + 2 NADP+ <=> Folate + 2 NADPH + 2 H+ (R00940, EC 1.5.1.3). Catalysed by dihydrofolate reductase / thymidylate synthase: 101208660.
  Folate <=> Dihydrofolate. Dihydrofolate + NAD+ <=> Folate + NADH + H+ (R02235, EC 1.5.1.3). Catalysed by dihydrofolate reductase / thymidylate synthase: 101208660.
  Folate <=> Dihydrofolate. Dihydrofolate + NADP+ <=> Folate + NADPH + H+ (R02236, EC 1.5.1.3). Catalysed by dihydrofolate reductase / thymidylate synthase: 101208660.

Other genes on the map
  101217746: glycine dehydrogenase (decarboxylating), mitochondrial [K00281; EC 1.4.4.2]
  101207718: dihydrolipoyl dehydrogenase, mitochondrial isoform X1 [K00382; EC 1.8.1.4]
  101209306: dihydrolipoyl dehydrogenase 2, chloroplastic [K00382; EC 1.8.1.4]
  101222823: leghemoglobin reductase [K00382; EC 1.8.1.4]
  101217522: glycine cleavage system H protein 2, mitochondrial [K02437]
  101222346: glycine cleavage system H protein 3, mitochondrial [K02437]

Compounds on the reference map, across all species
ATP; S-Adenosyl-L-methionine; S-Adenosyl-L-homocysteine; Glycine; L-Serine; L-Methionine; L-Cysteine; Tetrahydrofolate; Choline; 5,10-Methylenetetrahydrofolate; L-Homocysteine; Adenosine; Sarcosine; 10-Formyltetrahydrofolate; dTMP; dUMP; Dihydrofolate; 5-Methyltetrahydrofolate; 5,10-Methenyltetrahydrofolate; Folate; Betaine aldehyde; 5-Formiminotetrahydrofolate; Betaine; N,N-Dimethylglycine; L-Cystathionine; Folinic acid

Name of this pathway: One carbon pool by folate - Cucumis sativus (cucumber)
KEGG pathway csv00670
Class: Metabolism > Metabolism of cofactors and vitamins

Modules complete in this genome
  Tetrahydrofolate biosynthesis, GTP => THF (M00126)
  C1-unit interconversion, prokaryotes (M00140)
  Betaine biosynthesis, choline => betaine (M00555)
  Glycine cleavage system (M00621)

Related pathways
  Glycine, serine and threonine metabolism; Cysteine and methionine metabolism; Folate biosynthesis
